Phylloquinone biosynthesis in Hassallia byssoidea VB512170

Class: Cofactor biosynthesis. Proteins placed by automatic annotation (unreviewed entries).

Member: o-succinylbenzoate synthase (EC 4.2.1.113). Genes: menC (PI95_014950, A0A846HAT7)
  (1R,6R)-6-hydroxy-2-succinyl-cyclohexa-2,4-diene-1-carboxylate = 2-succinylbenzoate + H2O [RHEA:10196]
Member: 2-succinyl-5-enolpyruvyl-6-hydroxy-3-cyclohexene-1-carboxylic-acid synthase (EC 2.2.1.9). Genes: menD (PI95_001845, A0A846H2M6)
  isochorismate + 2-oxoglutarate + H(+) = 5-enolpyruvoyl-6-hydroxy-2-succinyl-cyclohex-3-ene-1-carboxylate + CO2 [RHEA:25593]
Member: 2-succinyl-6-hydroxy-2,4-cyclohexadiene-1-carboxylate synthase (EC 4.2.99.20). Genes: menH (PI95_028035, A0A846HHY2)
  5-enolpyruvoyl-6-hydroxy-2-succinyl-cyclohex-3-ene-1-carboxylate = (1R,6R)-6-hydroxy-2-succinyl-cyclohexa-2,4-diene-1-carboxylate + pyruvate [RHEA:25597]
Member: 1,4-dihydroxy-2-naphthoyl-CoA hydrolase (EC 3.1.2.28). Genes: PI95_014940 (A0A846H900)
  1,4-dihydroxy-2-naphthoyl-CoA + H2O = 1,4-dihydroxy-2-naphthoate + CoA + H(+) [RHEA:26309]
Member: 1,4-dihydroxy-2-naphthoyl-CoA synthase (EC 4.1.3.36). Genes: menB (PI95_011810, A0A846H9G4)
  2-succinylbenzoyl-CoA + H(+) = 1,4-dihydroxy-2-naphthoyl-CoA + H2O [RHEA:26562]
Member: demethylphylloquinol methyltransferase (EC 2.1.1.329). Genes: ubiE (PI95_017260, A0A846HBW2)
  demethylphylloquinol + S-adenosyl-L-methionine = phylloquinol + S-adenosyl-L-homocysteine + H(+) [RHEA:40551]
Member: 2-carboxy-1,4-naphthoquinone phytyltransferase (EC 2.5.1.130). Genes: menA (PI95_014955, A0A846H927)
  2-carboxy-1,4-naphthoquinone + phytyl diphosphate + H(+) = demethylphylloquinone + CO2 + diphosphate [RHEA:47740]
